Glycolysis in Gordonia bronchialis DSM 43247

Class: Carbohydrate degradation. Proteins placed by automatic annotation (unreviewed entries).

Sub-pathway: D-glyceraldehyde 3-phosphate and glycerone phosphate from D-glucose
Step 2 of 4: glucose-6-phosphate isomerase (EC 5.3.1.9). Genes: pgi (Gbro_1334, D0L5U2)
  alpha-D-glucose 6-phosphate = beta-D-fructose 6-phosphate [RHEA:11816]
Step 3 of 4: 6-phosphofructokinase (EC 2.7.1.11). Genes: pfkA (Gbro_3237, D0LC55)
  beta-D-fructose 6-phosphate + ATP = beta-D-fructose 1,6-bisphosphate + ADP + H(+) [RHEA:16109]
Step 4 of 4: fructose-bisphosphate aldolase (EC 4.1.2.13). Genes: Gbro_4064 (D0L4K5)
  beta-D-fructose 1,6-bisphosphate = D-glyceraldehyde 3-phosphate + dihydroxyacetone phosphate [RHEA:14729]

Sub-pathway: D-glyceraldehyde 3-phosphate from glycerone phosphate
Step 1 of 1: triose-phosphate isomerase (EC 5.3.1.1). Genes: tpiA (Gbro_2365, D0LCT6)
  D-glyceraldehyde 3-phosphate = dihydroxyacetone phosphate [RHEA:18585]

Sub-pathway: pyruvate from D-glyceraldehyde 3-phosphate
Step 2 of 5: phosphoglycerate kinase (EC 2.7.2.3). Genes: pgk (Gbro_2364, D0LCT5)
  (2R)-3-phosphoglycerate + ATP = (2R)-3-phospho-glyceroyl phosphate + ADP [RHEA:14801]
Step 3 of 5: phosphoglycerate mutase (2,3-diphosphoglycerate-dependent) (EC 5.4.2.11); phosphoglycerate mutase (2,3-diphosphoglycerate-independent) (EC 5.4.2.12). Genes: gpmA (Gbro_0994, D0L481)
  (2R)-2-phosphoglycerate = (2R)-3-phosphoglycerate [RHEA:15901]
Step 4 of 5: phosphopyruvate hydratase (EC 4.2.1.11). Genes: eno (Gbro_1570, D0L760)
  (2R)-2-phosphoglycerate = phosphoenolpyruvate + H2O [RHEA:10164]
Step 5 of 5: pyruvate kinase (EC 2.7.1.40). Genes: Gbro_2940 (D0L9Y3)
  pyruvate + ATP = phosphoenolpyruvate + ADP + H(+) [RHEA:18157]
